Disease: North American Indian Childhood Cirrhosis
Species: Mus musculus
Database: Rat Genome Database disease ontology annotations
Identifier: DOID:9006899
Synonyms: HEREDITARY NORTH AMERICAN INDIAN CHILDHOOD CIRRHOSIS; NAIC
Parent terms: is a primary biliary cholangitis
Evidence codes: ISO sequence orthology

Genes annotated directly (1):
- Utp4 (UTP4 small subunit processome component): ISO from ClinVar PMID:12417987
